A KEGG organism pathway
Organism: Apaloderma vittatum (bar-tailed trogon) (Eukaryotes > Animals > Birds > other Telluraves)
Derived from the reference map by orthology, which does not show that the pathway is active here.

Reaction sequence 1
(1) D-Fructose 6-phosphate => D-Glucosamine 6-phosphate. L-Glutamine + D-Fructose 6-phosphate <=> L-Glutamate + D-Glucosamine 6-phosphate (R00768, EC 2.6.1.16). Catalysed by glutamine---fructose-6-phosphate transaminase (isomerizing): GFPT1 (104279195), GFPT2 (104279943).
(2) D-Glucosamine 6-phosphate => N-Acetyl-D-glucosamine 6-phosphate. Acetyl-CoA + D-Glucosamine 6-phosphate <=> CoA + N-Acetyl-D-glucosamine 6-phosphate (R02058, EC 2.3.1.4). Catalysed by glucosamine-phosphate N-acetyltransferase: GNPNAT1 (104268536).
(3) N-Acetyl-D-glucosamine 6-phosphate <=> N-Acetyl-alpha-D-glucosamine 1-phosphate (R08193, EC 5.4.2.3). Catalysed by phosphoacetylglucosamine mutase: PGM3 (104267801).
(4) N-Acetyl-alpha-D-glucosamine 1-phosphate => UDP-N-acetyl-alpha-D-glucosamine. UTP + N-Acetyl-alpha-D-glucosamine 1-phosphate <=> Diphosphate + UDP-N-acetyl-alpha-D-glucosamine (R00416, EC 2.7.7.23). Catalysed by UDP-N-acetylglucosamine/UDP-N-acetylgalactosamine diphosphorylase: UAP1 (104271063), UAP1L1 (104281138).

Reaction sequence 2
(1) alpha-D-Glucose => alpha-D-Glucose 6-phosphate. ATP + alpha-D-Glucose <=> ADP + alpha-D-Glucose 6-phosphate (R01786, EC 2.7.1.1). Catalysed by hexokinase: HK1 (104272019), HKDC1 (104280046), 104281200.
(2) alpha-D-Glucose 6-phosphate <=> D-Glucose 1-phosphate. D-Glucose 1-phosphate <=> alpha-D-Glucose 6-phosphate (R00959, EC 5.4.2.2). Catalysed by phosphoglucomutase: PGM1 (104280224); phosphoglucomutase / phosphopentomutase: PGM2 (104268001).
(3) D-Glucose 1-phosphate <=> UDP-glucose. UTP + D-Glucose 1-phosphate <=> Diphosphate + UDP-glucose (R00289, EC 2.7.7.9). Catalysed by UTP--glucose-1-phosphate uridylyltransferase: UGP2 (104280075).

Reaction sequence 3
(1) D-Mannose => D-Mannose 6-phosphate. ATP + D-Mannose <=> ADP + D-Mannose 6-phosphate (R01326, EC 2.7.1.1). Catalysed by hexokinase: HK1, HKDC1, 104281200.
(2) D-Mannose 6-phosphate <=> D-Mannose 1-phosphate (R01818, EC 5.4.2.8). Catalysed by phosphomannomutase: 104271979.
(3) D-Mannose 1-phosphate <=> GDP-mannose. GTP + D-Mannose 1-phosphate <=> Diphosphate + GDP-mannose (R00885, EC 2.7.7.13). Catalysed by mannose-1-phosphate guanylyltransferase: GMPPA (104272947).

Reaction sequence 4
(1) alpha-D-Galactose => alpha-D-Galactose 1-phosphate. ATP + alpha-D-Galactose <=> ADP + alpha-D-Galactose 1-phosphate (R01092, EC 2.7.1.6). Catalysed by galactokinase: GALK1 (104276444).
(2) alpha-D-Galactose 1-phosphate <=> UDP-alpha-D-galactose. UDP-glucose + alpha-D-Galactose 1-phosphate <=> D-Glucose 1-phosphate + UDP-alpha-D-galactose (R00955, EC 2.7.7.12). Catalysed by UDPglucose--hexose-1-phosphate uridylyltransferase: GALT (104270971).

Reaction sequence 5 (genes listed for only part of it)
(1) UDP-glucose => UDP-glucuronate. UDP-glucose + H2O + 2 NAD+ <=> UDP-glucuronate + 2 NADH + 2 H+ (R00286, EC 1.1.1.22). Catalysed by UDPglucose 6-dehydrogenase: UGDH (104274295).
(2) UDP-glucuronate => UDP-D-xylose. UDP-glucuronate <=> UDP-D-xylose + CO2 (R01384, EC 4.1.1.35). Catalysed by UDP-glucuronate decarboxylase: UXS1 (104275651).
(3) UDP-D-xylose <=> UDP-L-arabinose. Reaction R01473. No gene is listed for this step.

Further reactions
  N-Acetyl-alpha-D-galactosamine 1-phosphate <=> UDP-N-acetyl-D-galactosamine. UTP + N-Acetyl-alpha-D-galactosamine 1-phosphate <=> Diphosphate + UDP-N-acetyl-D-galactosamine (R10183, EC 2.7.7.83). Catalysed by UDP-N-acetylglucosamine/UDP-N-acetylgalactosamine diphosphorylase: UAP1, UAP1L1.
  D-Fructose 6-phosphate <=> D-Mannose 6-phosphate. D-Mannose 6-phosphate <=> D-Fructose 6-phosphate (R00772, EC 5.3.1.8). Catalysed by mannose-6-phosphate isomerase: MPI (104276271).
  UDP-glucose <=> UDP-alpha-D-galactose (R00291, EC 5.1.3.2). Catalysed by UDP-glucose 4-epimerase: GALE (104280267).
  L-Fucose 1-phosphate <=> GDP-L-fucose. GTP + L-Fucose 1-phosphate <=> Diphosphate + GDP-L-fucose (R01951, EC 2.7.7.30). Catalysed by fucose-1-phosphate guanylyltransferase: FPGT (104280922).
  D-Glucosamine 6-phosphate => D-Fructose 6-phosphate. D-Glucosamine 6-phosphate + H2O <=> D-Fructose 6-phosphate + Ammonia (R00765, EC 3.5.99.6). Catalysed by glucosamine-6-phosphate deaminase: GNPDA2 (104269153), 104276965.
  Chitin => N-Acetyl-D-glucosamine. Chitin + H2O <=> N-Acetyl-D-glucosamine + Chitin (R01206, EC 3.2.1.14). Catalysed by chitinase: 104269107, CHIA (104277988).
  N-Acetyl-D-mannosamine => N-Acetyl-D-mannosamine 6-phosphate. ATP + N-Acetyl-D-mannosamine <=> ADP + N-Acetyl-D-mannosamine 6-phosphate (R02705, EC 2.7.1.60). Catalysed by bifunctional UDP-N-acetylglucosamine 2-epimerase / N-acetylmannosamine kinase: GNE (104278137).
  N-Acetyl-D-glucosamine 6-phosphate => D-Glucosamine 6-phosphate. N-Acetyl-D-glucosamine 6-phosphate + H2O <=> D-Glucosamine 6-phosphate + Acetate (R02059, EC 3.5.1.25). Catalysed by N-acetylglucosamine-6-phosphate deacetylase: AMDHD2 (104275835).
  D-Glucosamine => D-Glucosamine 6-phosphate. ATP + D-Glucosamine <=> ADP + D-Glucosamine 6-phosphate (R01961, EC 2.7.1.1). Catalysed by hexokinase: HK1, HKDC1, 104281200.
  Chitin => Chitobiose. Chitin + H2O <=> Chitobiose + Chitin (R02334, EC 3.2.1.14). Catalysed by chitinase: 104269107, CHIA.
  Chitobiose => N-Acetyl-D-glucosamine. Chitobiose + H2O <=> 2 N-Acetyl-D-glucosamine (R00022, EC 3.2.1.52). Catalysed by hexosaminidase: HEXA (104267667), HEXB (104268004).
  alpha-D-Glucose 6-phosphate <=> beta-D-Fructose 6-phosphate (R02740, EC 5.3.1.9). Catalysed by glucose-6-phosphate isomerase: GPI (104268479).
  alpha-D-Glucose 6-phosphate <=> D-Fructose 6-phosphate (R13199, EC 5.3.1.9). Catalysed by glucose-6-phosphate isomerase: GPI.
  D-Fructose => D-Fructose 6-phosphate. ATP + D-Fructose <=> ADP + D-Fructose 6-phosphate (R00760, EC 2.7.1.1). Catalysed by hexokinase: HK1, HKDC1, 104281200.
  N-Acetyl-D-galactosamine => N-Acetyl-alpha-D-galactosamine 1-phosphate. N-Acetyl-D-galactosamine + ATP <=> N-Acetyl-alpha-D-galactosamine 1-phosphate + ADP (R08967, EC 2.7.1.157). Catalysed by N-acetylgalactosamine kinase: GALK2 (104270327).

Compounds on the reference map, across all species
UDP-glucose; D-Glucose; UDP-N-acetyl-alpha-D-glucosamine; UDP-alpha-D-galactose; D-Fructose 6-phosphate; D-Fructose; GDP-mannose; D-Glucose 1-phosphate; N-Acetyl-D-glucosamine; D-Mannose; UDP-glucuronate; D-Xylose; UDP-D-xylose; D-Glucuronate; UDP-N-acetyl-D-galactosamine; D-Arabinose; L-Arabinose; alpha-D-Glucose; D-Mannose 6-phosphate; GDP-L-fucose; D-Glucosamine; D-Galacturonate; D-Glucosamine 6-phosphate; N-Acetyl-D-glucosamine 6-phosphate; GDP-glucose; alpha-D-Galactose 1-phosphate; Chitin; ADP-glucose; CDP-glucose; UDP-D-galacturonate; D-Mannose 1-phosphate; N-Acetyl-D-mannosamine; alpha-D-Glucose 6-phosphate; Pectin; Chitosan; dTDP-glucose; UDP-L-arabinose; GDP-D-mannuronate; alpha-D-Galactose; L-Fucose; UDP-N-acetylmuramate; N-Acetyl-D-galactosamine; UDP-N-acetyl-D-mannosamine; UDP-apiose; Chitobiose; D-Galactosamine; GDP-L-galactose; 1,4-beta-D-Xylan; Arabinan; N-Acetylmuramate; L-Fucose 1-phosphate; UDP-alpha-D-galactofuranose; alpha-D-Xylose 1-phosphate; beta-L-Arabinose 1-phosphate; 1-Phospho-alpha-D-galacturonate; N-Acetyl-D-mannosamine 6-phosphate; N-Acetyl-alpha-D-glucosamine 1-phosphate; UDP-N-acetyl-3-(1-carboxyvinyl)-D-glucosamine; D-Glucuronate 1-phosphate; D-Glucosaminide; alpha-D-Glucosamine 1-phosphate; N-Acetyl-D-galactosamine 6-phosphate; D-Galactosamine 6-phosphate; UDP-6-sulfoquinovose; GDP-L-gulose; alpha-D-Arabinopyranose 1-phosphate; N-Acetylmuramic acid 6-phosphate; GDP-D-arabinopyranose; N-Acetyl-alpha-D-galactosamine 1-phosphate; UDP-L-arabinofuranose; 1,6-Anhydro-N-acetyl-beta-muramate; N-Acetylmuramic acid alpha-1-phosphate; alpha-D-Galactosamine 1-phosphate

The pathway described above: Amino sugar and nucleotide sugar metabolism - Apaloderma vittatum (bar-tailed trogon)
KEGG pathway avit00520
Class: Metabolism > Glycan biosynthesis and metabolism

Modules complete in this genome
  UDP-Glc biosynthesis, Glc => UDP-Glc (M00549)
  UDP-Gal biosynthesis, Gal => UDP-Gal (M00554)
  UDP-GlcNAc biosynthesis, eukaryotes, Fru-6P => UDP-GlcNAc (M00892)
  GDP-Man biosynthesis, Man => GDP-Man (M01015)
  GDP-Man biosynthesis, Fru-6P => GDP-Man (M01000)

Related pathways
  Glycolysis / Gluconeogenesis; Pentose and glucuronate interconversions; Fructose and mannose metabolism; Galactose metabolism; Ascorbate and aldarate metabolism; Starch and sucrose metabolism; N-Glycan biosynthesis; Biosynthesis of various nucleotide sugars
